Chorismate biosynthesis in Sphingomonas taxi

Class: Metabolic intermediate biosynthesis. Proteins placed by automatic annotation (unreviewed entries).

Sub-pathway: chorismate from D-erythrose 4-phosphate and phosphoenolpyruvate
Step 2 of 7: 3-dehydroquinate synthase (EC 4.2.3.4). Genes: aroB (MC45_02270, A0A097ECY0)
  7-phospho-2-dehydro-3-deoxy-D-arabino-heptonate = 3-dehydroquinate + phosphate [RHEA:21968]
Step 3 of 7: 3-dehydroquinate dehydratase (EC 4.2.1.10). Genes: aroQ (MC45_05725, A0A097EEI9)
  3-dehydroquinate = 3-dehydroshikimate + H2O [RHEA:21096]
Step 4 of 7: shikimate dehydrogenase (NADP(+)) (EC 1.1.1.25). Genes: aroE (MC45_14535, A0A097EL34)
  shikimate + NADP(+) = 3-dehydroshikimate + NADPH + H(+) [RHEA:17737]
Step 5 of 7: shikimate kinase (EC 2.7.1.71). Genes: aroK (MC45_02275, A0A097ECX0)
  shikimate + ATP = 3-phosphoshikimate + ADP + H(+) [RHEA:13121]
Step 6 of 7: 3-phosphoshikimate 1-carboxyvinyltransferase (EC 2.5.1.19). Genes: aroA (MC45_10500, A0A097EGP5)
  3-phosphoshikimate + phosphoenolpyruvate = 5-O-(1-carboxyvinyl)-3-phosphoshikimate + phosphate [RHEA:21256]
Step 7 of 7: chorismate synthase (EC 4.2.3.5). Genes: aroC (MC45_10405, A0A097EGP1)
  5-O-(1-carboxyvinyl)-3-phosphoshikimate = chorismate + phosphate [RHEA:21020]
